A KEGG organism pathway
Organism: Pampinifervens diazotrophicum (Prokaryotes > Bacteria > Aquificota > Pampinifervens)
Genes are placed on KEGG's reference pathway by orthology. The organism may not use every step.
Only part of this genome's gene assignments is listed here.

Genes
dnaB (IAE16_01925): replicative DNA helicase [K02314; EC 5.6.2.3]
dnaG (IAE16_04275): DNA primase [K02316; EC 2.7.7.101]
dnaE (IAE16_08305): DNA polymerase III subunit alpha [K02337; EC 2.7.7.7]
dnaN (IAE16_08520): DNA polymerase III subunit beta [K02338; EC 2.7.7.7]
dnaX (IAE16_08730): DNA polymerase III subunit gamma/tau [K02343; EC 2.7.7.7]
ssb (IAE16_00140): single-strand DNA-binding protein [K03111]
sbcD (IAE16_07950): DNA repair protein SbcD/Mre11 [K03547]
recA (IAE16_05095): recombination protein RecA [K03553]
IAE16_08450: AAA family ATPase [K03631]
recG (IAE16_07160): ATP-dependent DNA helicase RecG [K03655; EC 5.6.2.4]
recJ (IAE16_07780): single-stranded-DNA-specific exonuclease [K07462; EC 3.1.-.-]

The pathway described above: Homologous recombination - Pampinifervens diazotrophicum
KEGG pathway pdiz03440
Class: Genetic Information Processing > Replication and repair
